Pathway: Exopolysaccharide biosynthesis - Arcanobacterium canis
KEGG pathway acas00543
Organism: Arcanobacterium canis (Prokaryotes > Bacteria > Actinomycetota > Arcanobacterium)
Derived from the reference map by orthology, which does not show that the pathway is active here.
Class: Metabolism > Glycan biosynthesis and metabolism

Extracellular polysaccharides or exopolysaccharides (EPS) are diverse macromolecules synthesized by microorganisms and secreted into the surrounding environment. Major parts of biofilms for bacterial communities are formed by exopolysaccharides, such as colonic acid, alginate, Psl polysaccharide, poly-N-acetyl-glucosamine and vibrio polysaccharide. Other examples of EPSs include amylovoran and stewartan in plant-pathogenic bacteria, as well as industrially used xanthan.

Genes
P7079_06500: MraY family glycosyltransferase [K02851; EC 2.7.8.33, 2.7.8.35]
cysE (P7079_05795): serine O-acetyltransferase [K00640; EC 2.3.1.30]
